Organism: Avicennia marina
Source: MapMan bin assignment (PLAZA 5.0)

Genes assigned to this bin (1):
- MSTRG.5959

MapMan bin: RNA processing > organelle machinery > pre-mRNA splicing > plastidial RNA splicing > group-II intron splicing > splicing factor (PBF2)
Identifier: 16.11.4.1.1.12
Parent bin: RNA processing > organelle machinery > pre-mRNA splicing > plastidial RNA splicing > group-II intron splicing
